Amino acid metabolism > biosynthesis > shikimate family > phenylalanine and tyrosine
Solanum lycopersicum, MapMan bin assignment (PLAZA 5.0)

Identifier: 4.1.5.2
Parent bin: Amino acid metabolism > biosynthesis > shikimate family
Child terms with annotated genes: Amino acid metabolism > biosynthesis > shikimate family > phenylalanine and tyrosine > chorismate mutase (2); Amino acid metabolism > biosynthesis > shikimate family > phenylalanine and tyrosine > prephenate aminotransferase (PPA-AT) (1); Amino acid metabolism > biosynthesis > shikimate family > phenylalanine and tyrosine > arogenate dehydrogenase (ADH) (3); Amino acid metabolism > biosynthesis > shikimate family > phenylalanine and tyrosine > arogenate dehydratase (ADT) (4)

Amino acid metabolism > biosynthesis > shikimate family > phenylalanine and tyrosine > chorismate mutase (2):
- LOC101243843 (chorismate mutase 1, chloroplastic)
- Solyc11g017240.3

Amino acid metabolism > biosynthesis > shikimate family > phenylalanine and tyrosine > prephenate aminotransferase (PPA-AT) (1):
PAT

Amino acid metabolism > biosynthesis > shikimate family > phenylalanine and tyrosine > arogenate dehydrogenase (ADH) (3):
- LOC101259263 (arogenate dehydrogenase 2, chloroplastic)
- LOC101259361 (arogenate dehydrogenase 2, chloroplastic-like)
- LOC101264432 (arogenate dehydrogenase 1, chloroplastic)

Amino acid metabolism > biosynthesis > shikimate family > phenylalanine and tyrosine > arogenate dehydratase (ADT) (4):
LOC101251252, LOC101251350, LOC101247331, LOC101247693
